Methylglyoxal degradation in Paraburkholderia phymatum STM815

Class: Secondary metabolite metabolism. Proteins placed by automatic annotation (unreviewed entries).

Sub-pathway: (R)-lactate from methylglyoxal
Step 1 of 2: lactoylglutathione lyase (EC 4.4.1.5). Genes: Bphy_0401 (B2JCX5)
  (R)-S-lactoylglutathione = methylglyoxal + glutathione [RHEA:19069]
Step 2 of 2: hydroxyacylglutathione hydrolase (EC 3.1.2.6). Genes: gloB (Bphy_0870, B2JFN1)
  an S-(2-hydroxyacyl)glutathione + H2O = a 2-hydroxy carboxylate + glutathione + H(+) [RHEA:21864]
